Pentose phosphate pathway in Flaviflexus salsibiostraticola

Class: Carbohydrate degradation. Proteins placed by automatic annotation (unreviewed entries).

Sub-pathway: D-glyceraldehyde 3-phosphate and beta-D-fructose 6-phosphate from D-ribose 5-phosphate and D-xylulose 5-phosphate (non-oxidative stage)
Step 2 of 3: transaldolase (EC 2.2.1.2). Genes: tal (EJO69_03050, A0A3S8Z7E8)
  D-sedoheptulose 7-phosphate + D-glyceraldehyde 3-phosphate = D-erythrose 4-phosphate + beta-D-fructose 6-phosphate [RHEA:17053]

Sub-pathway: D-ribulose 5-phosphate from D-glucose 6-phosphate (oxidative stage)
Step 1 of 3: glucose-6-phosphate dehydrogenase (NADP(+)) (EC 1.1.1.49); glucose-6-phosphate dehydrogenase [NAD(P)(+)] (EC 1.1.1.363). Genes: zwf (EJO69_03055, A0A3Q8WSP2)
  D-glucose 6-phosphate + NADP(+) = 6-phospho-D-glucono-1,5-lactone + NADPH + H(+) [RHEA:15841]
Step 3 of 3: phosphogluconate dehydrogenase (NADP(+)-dependent, decarboxylating) (EC 1.1.1.44). Genes: gndA (EJO69_11170, A0A3S8ZBF0)
  6-phospho-D-gluconate + NADP(+) = D-ribulose 5-phosphate + CO2 + NADPH [RHEA:10116]
